Urate degradation in Pseudomonas kuykendallii

Class: Purine metabolism. Proteins placed by automatic annotation (unreviewed entries).

Sub-pathway: (S)-allantoin from urate
Step 3 of 3: 2-oxo-4-hydroxy-4-carboxy-5-ureidoimidazoline decarboxylase (EC 4.1.1.97). Genes: SAMN05216287_3923 (A0A1H3EY50)
  5-hydroxy-2-oxo-4-ureido-2,5-dihydro-1H-imidazole-5-carboxylate + H(+) = (S)-allantoin + CO2 [RHEA:26301]
